Cysteine and methionine metabolism - Tarenaya hassleriana (spider flower)
KEGG pathway thj00270
Organism: Tarenaya hassleriana (spider flower) (Eukaryotes > Plants > Eudicots > Caper family)
The steps and any description are KEGG's general ones. This genome's genes are matched to them by orthology.
Class: Metabolism > Amino acid metabolism

Cysteine and methionine are sulfur-containing amino acids. Cysteine is synthesized from serine through different pathways in different organism groups. In bacteria and plants, cysteine is converted from serine (via acetylserine) by transfer of hydrogen sulfide. In animals, methionine-derived homocysteine is used as sulfur source and its condensation product with serine (cystathionine) is converted to cysteine. Cysteine is metabolized to pyruvate in multiple routes. Methionine is an essential amino acid, which animals cannot synthesize. In bacteria and plants, methionine is synthesized from aspartate. S-Adenosylmethionine (SAM), synthesized from methionine and ATP, is a methyl group donor in many important transfer reactions including DNA methylation for regulation of gene expression. SAM may also be used to regenerate methionine in the methionine salvage pathway.

[Methionine salvage pathway (module M00034, complete in this genome)]
1. L-Methionine => S-Adenosyl-L-methionine. Orthophosphate + Diphosphate + S-Adenosyl-L-methionine <=> ATP + L-Methionine + H2O (R00177, EC 2.5.1.6). Catalysed by S-adenosylmethionine synthetase: 104805216, 104802127, 104802614, 104826917, 104827655, 104816353, 104817440, 104825929.
2. S-Adenosyl-L-methionine => S-Adenosylmethioninamine. S-Adenosyl-L-methionine + H+ <=> S-Adenosylmethioninamine + CO2 (R00178, EC 4.1.1.50). Catalysed by S-adenosylmethionine decarboxylase: 104802737, 104802999, 104805231, 104818828, 104820958.
3. S-Adenosylmethioninamine => 5'-Methylthioadenosine. S-Adenosylmethioninamine + Putrescine <=> 5'-Methylthioadenosine + Spermidine (R01920, EC 2.5.1.16). Catalysed by spermidine synthase: 104800298, 104822135, 104822962, 104811928.
4. 5'-Methylthioadenosine => 5-Methylthio-D-ribose. 5'-Methylthioadenosine + H2O <=> Adenine + 5-Methylthio-D-ribose (R01401, EC 3.2.2.16). Catalysed by 5'-methylthioadenosine nucleosidase: 104807783, 104819635.
5. 5-Methylthio-D-ribose => S-Methyl-5-thio-D-ribose 1-phosphate. ATP + 5-Methylthio-D-ribose <=> ADP + S-Methyl-5-thio-D-ribose 1-phosphate (R04143, EC 2.7.1.100). Catalysed by 5-methylthioribose kinase: 104825376.
6. S-Methyl-5-thio-D-ribose 1-phosphate <=> S-Methyl-5-thio-D-ribulose 1-phosphate (R04420, EC 5.3.1.23). Catalysed by methylthioribose-1-phosphate isomerase: 104815342.
7. S-Methyl-5-thio-D-ribulose 1-phosphate => 2,3-Diketo-5-methylthiopentyl-1-phosphate. S-Methyl-5-thio-D-ribulose 1-phosphate <=> 2,3-Diketo-5-methylthiopentyl-1-phosphate + H2O (R07392, EC 4.2.1.109). Catalysed by methylthioribulose 1-phosphate dehydratase / enolase-phosphatase E1: 104799927.
8. 2,3-Diketo-5-methylthiopentyl-1-phosphate => 2-Hydroxy-3-keto-5-methylthiopentenyl-1-phosphate. Reaction R07393. No gene is listed for this step.
9. 2-Hydroxy-3-keto-5-methylthiopentenyl-1-phosphate => 1,2-Dihydroxy-5-(methylthio)pent-1-en-3-one. Reaction R07394. No gene is listed for this step.
* Alternative to steps 8-9: 2,3-Diketo-5-methylthiopentyl-1-phosphate => 1,2-Dihydroxy-5-(methylthio)pent-1-en-3-one. 2,3-Diketo-5-methylthiopentyl-1-phosphate + H2O <=> 1,2-Dihydroxy-5-(methylthio)pent-1-en-3-one + Orthophosphate (R07395, EC 3.1.3.77). Catalysed by methylthioribulose 1-phosphate dehydratase / enolase-phosphatase E1: 104799927.
10. 1,2-Dihydroxy-5-(methylthio)pent-1-en-3-one => 4-Methylthio-2-oxobutanoic acid. 1,2-Dihydroxy-5-(methylthio)pent-1-en-3-one + Oxygen <=> 4-Methylthio-2-oxobutanoic acid + Formate (R07364, EC 1.13.11.54). Catalysed by 1,2-dihydroxy-3-keto-5-methylthiopentene dioxygenase: 104803049, 104826060.
11. 4-Methylthio-2-oxobutanoic acid => L-Methionine. 4-Methylthio-2-oxobutanoic acid + L-Glutamate <=> L-Methionine + 2-Oxoglutarate (R07396, EC 2.6.1.5). Catalysed by tyrosine aminotransferase: 104799934, 104811878, 104824693. Alternatively: L-Glutamine + 4-Methylthio-2-oxobutanoic acid <=> 2-Oxoglutaramate + L-Methionine (R12507, EC 2.6.1.117). Catalysed by L-glutamine---4-(methylsulfanyl)-2-oxobutanoate aminotransferase: 104810152.

[Methionine biosynthesis, aspartate => homoserine => methionine (module M00017, complete in this genome)]
1. L-Aspartate => 4-Phospho-L-aspartate. ATP + L-Aspartate <=> ADP + 4-Phospho-L-aspartate (R00480, EC 2.7.2.4). Catalysed by aspartate kinase: 104807352, 104825579; bifunctional aspartokinase / homoserine dehydrogenase 1: 104812709, 104812911.
2. 4-Phospho-L-aspartate => L-Aspartate 4-semialdehyde. L-Aspartate 4-semialdehyde + Orthophosphate + NADP+ <=> 4-Phospho-L-aspartate + NADPH + H+ (R02291, EC 1.2.1.11). Catalysed by aspartate-semialdehyde dehydrogenase: 104805088, 104824123.
3. L-Aspartate 4-semialdehyde <=> L-Homoserine. L-Homoserine + NAD+ <=> L-Aspartate 4-semialdehyde + NADH + H+ (R01773, EC 1.1.1.3). Catalysed by bifunctional aspartokinase / homoserine dehydrogenase 1: 104812709, 104812911. Alternatively: L-Homoserine + NADP+ <=> L-Aspartate 4-semialdehyde + NADPH + H+ (R01775, EC 1.1.1.3). Catalysed by bifunctional aspartokinase / homoserine dehydrogenase 1: 104812709, 104812911.
4. L-Homoserine <=> O-Succinyl-L-homoserine. Reaction R01777. No gene is listed for this step.
5. O-Succinyl-L-homoserine => L-Cystathionine. O-Succinyl-L-homoserine + L-Cysteine <=> L-Cystathionine + Succinate (R03260, EC 2.5.1.48). Catalysed by cystathionine gamma-synthase: 104802959, 104821018.
6. From the product of step 3: L-Homoserine => O-Phospho-L-homoserine. ATP + L-Homoserine <=> ADP + O-Phospho-L-homoserine (R01771, EC 2.7.1.39). Catalysed by homoserine kinase: 104807405.
7. O-Phospho-L-homoserine => L-Cystathionine. O-Phospho-L-homoserine + L-Cysteine <=> L-Cystathionine + Orthophosphate (R13363, EC 2.5.1.160). Catalysed by plant cystathionine gamma-synthase: 104802959, 104821018.
8. L-Cystathionine => L-Homocysteine. L-Cystathionine + H2O <=> L-Homocysteine + Ammonia + Pyruvate (R01286, EC 4.4.1.13). Catalysed by cysteine-S-conjugate beta-lyase: 104824410.
9. L-Homocysteine => L-Methionine. 5-Methyltetrahydropteroyltri-L-glutamate + L-Homocysteine <=> Tetrahydropteroyltri-L-glutamate + L-Methionine (R04405, EC 2.1.1.14). Catalysed by 5-methyltetrahydropteroyltriglutamate--homocysteine methyltransferase: 104805775, 104800239, 104802877, 104827256, 104820786, 104823779, 104815062.

[Ethylene biosynthesis, methionine => ethylene (module M00368, complete in this genome)]
1. L-Methionine => S-Adenosyl-L-methionine. Reaction R00177 (104805216, 104802127, 104802614, 104826917, 104827655, 104816353, 104817440, 104825929), as in step 1 of module M00034.
2. S-Adenosyl-L-methionine => 1-Aminocyclopropane-1-carboxylate. S-Adenosyl-L-methionine <=> 1-Aminocyclopropane-1-carboxylate + 5'-Methylthioadenosine (R00179, EC 4.4.1.14). Catalysed by 1-aminocyclopropane-1-carboxylate synthase: 104798348, 104819275, 104811738, 104824936, 104825800; 1-aminocyclopropane-1-carboxylate synthase 1/2/6: 104814722, 104817315, 104825862, 104827602.
3. 1-Aminocyclopropane-1-carboxylate => Ethylene. 1-Aminocyclopropane-1-carboxylate + Ascorbate + Oxygen <=> Ethylene + Cyanide ion + Dehydroascorbate + CO2 + 2 H2O (R07214, EC 1.14.17.4). Catalysed by aminocyclopropanecarboxylate oxidase: 104809474, 104801879, 104801008, 104812086, 104818598.

[Cysteine biosynthesis, serine => cysteine (module M00021, complete in this genome)]
1. L-Serine <=> O-Acetyl-L-serine. L-Serine + Acetyl-CoA <=> O-Acetyl-L-serine + CoA (R00586, EC 2.3.1.30). Catalysed by serine O-acetyltransferase: 104807433, 104817749, 104815701, 104811741, 104822738.
2. O-Acetyl-L-serine + Hydrogen sulfide => L-Cysteine. O-Acetyl-L-serine + Hydrogen sulfide <=> L-Cysteine + Acetate (R00897, EC 2.5.1.47). Catalysed by cysteine synthase: 104809766, 104802331, 104804118, 104808550, 104815696, 104818648, 104821690, 104821094, 104822269, 104818649; L-3-cyanoalanine synthase/ cysteine synthase: 104802038, 104817302.

[Methionine degradation (module M00035, partly present)]
1. L-Methionine => S-Adenosyl-L-methionine. Reaction R00177 (104805216, 104802127, 104802614, 104826917, 104827655, 104816353, 104817440, 104825929), as in step 1 of module M00034.
2. S-Adenosyl-L-methionine => S-Adenosyl-L-homocysteine. S-Adenosyl-L-methionine + DNA cytosine <=> S-Adenosyl-L-homocysteine + 5-Methylcytosine in DNA (R04858, EC 2.1.1.37). Catalysed by DNA (cytosine-5)-methyltransferase 1: 104798456, 104809536, 104820805, 104815273, 104823726; DNA (cytosine-5)-methyltransferase 3: 104802799.
3. S-Adenosyl-L-homocysteine => L-Homocysteine. S-Adenosyl-L-homocysteine + H2O <=> Adenosine + L-Homocysteine (R00192, EC 3.13.2.1). Catalysed by adenosylhomocysteinase: 104808692, 104804797, 104822224.
4. L-Serine + L-Homocysteine => L-Cystathionine. Reaction R01290. No gene is listed for this step.

[Further reactions]
* L-Methionine => Methanethiol. L-Methionine + H2O <=> Methanethiol + Ammonia + 2-Oxobutanoate (R00654, EC 4.4.1.11). Catalysed by methionine-gamma-lyase: 104817406.
* L-Methionine => 4-Methylthio-2-oxobutanoic acid. L-Methionine + Indolepyruvate <=> 4-Methylthio-2-oxobutanoic acid + L-Tryptophan (R12055, EC 2.6.1.-). Catalysed by aromatic aminotransferase: 104808212.
* S-Adenosyl-L-methionine => Nicotianamine + 5'-Methylthioadenosine. 3 S-Adenosyl-L-methionine <=> 3 5'-Methylthioadenosine + Nicotianamine (R00075, EC 2.5.1.43). Catalysed by nicotianamine synthase: 104811690, 104820632, 104816890.
* 1,2-Dihydroxy-5-(methylthio)pent-1-en-3-one => 3-(Methylthio)propanoate. 1,2-Dihydroxy-5-(methylthio)pent-1-en-3-one + Oxygen <=> 3-(Methylthio)propanoate + Formate + CO (R07363, EC 1.13.11.53). Catalysed by 1,2-dihydroxy-3-keto-5-methylthiopentene dioxygenase: 104803049, 104826060.
* L-Homocysteine => L-Methionine. S-Methyl-L-methionine + L-Homocysteine <=> 2 L-Methionine (R11063, EC 2.1.1.10). Catalysed by homocysteine S-methyltransferase: 104808566, 104825700, 104823038, 104824031.
* O-Acetyl-L-homoserine => L-Homocysteine. O-Acetyl-L-homoserine + Thiosulfate + Thioredoxin + H+ <=> L-Homocysteine + Sulfite + Thioredoxin disulfide + Acetate (R02026). Catalysed by cystathionine gamma-synthase: 104802959, 104821018.
* O-Acetyl-L-homoserine => L-Cystathionine. O-Acetyl-L-homoserine + L-Cysteine <=> L-Cystathionine + Acetate (R03217, EC 2.5.1.48). Catalysed by cystathionine gamma-synthase: 104802959, 104821018.
* O-Succinyl-L-homoserine => 2-Oxobutanoate. O-Succinyl-L-homoserine + H2O <=> 2-Oxobutanoate + Succinate + Ammonia (R00999, EC 2.5.1.48). Catalysed by cystathionine gamma-synthase: 104802959, 104821018.
* 2-Oxobutanoate <=> (S)-2-Aminobutanoate. (S)-2-Aminobutanoate + 2-Oxoglutarate <=> 2-Oxobutanoate + L-Glutamate (R10991, EC 2.6.1.42). Catalysed by branched-chain amino acid aminotransferase: 104798381, 104808469, 104801908, 104816769, 104820011, 104826506, 104821218.
* (S)-2-Aminobutanoate => gamma-L-Glutamyl-L-2-aminobutyrate. ATP + L-Glutamate + (S)-2-Aminobutanoate <=> ADP + Orthophosphate + gamma-L-Glutamyl-L-2-aminobutyrate (R10993, EC 6.3.2.2). Catalysed by glutamate---cysteine ligase: 104806388, 104814473.
* gamma-L-Glutamyl-L-2-aminobutyrate => Ophthalmate. ATP + gamma-L-Glutamyl-L-2-aminobutyrate + Glycine <=> ADP + Orthophosphate + Ophthalmate (R10994, EC 6.3.2.3). Catalysed by glutathione synthase: 104821704.
* 2-Oxobutanoate <=> (S)-2-Aminobutanoate. L-Alanine + 2-Oxobutanoate <=> Pyruvate + (S)-2-Aminobutanoate (R10992, EC 2.6.1.44). Catalysed by alanine-glyoxylate transaminase / (R)-3-amino-2-methylpropionate-pyruvate transaminase: 104807714, 104806625, 104823364, 104816171.
* O-Succinyl-L-homoserine => L-Homocysteine. O-Succinyl-L-homoserine + Hydrogen sulfide <=> L-Homocysteine + Succinate (R01288, EC 2.5.1.48). Catalysed by cystathionine gamma-synthase: 104802959, 104821018.
* L-Cysteine <=> Pyruvate. L-Cysteine + H2O <=> Hydrogen sulfide + Pyruvate + Ammonia (R00782, EC 4.4.1.13, 4.4.1.28). Catalysed by cysteine-S-conjugate beta-lyase: 104824410; L-cysteine desulfhydrase: 104802117, 104818753, 104802771.
* 3-Sulfino-L-alanine => 3-Sulfinylpyruvate. 3-Sulfino-L-alanine + 2-Oxoglutarate <=> 3-Sulfinylpyruvate + L-Glutamate (R02619, EC 2.6.1.1). Catalysed by aspartate aminotransferase, chloroplastic: 104804501; aspartate aminotransferase, cytoplasmic: 104808487, 104799079; aspartate aminotransferase, mitochondrial: 104800835, 104806627, 104799572.
* Mercaptopyruvate => 3-Mercaptolactate. 3-Mercaptolactate + NAD+ <=> Mercaptopyruvate + NADH + H+ (R03104, EC 1.1.1.27). Catalysed by L-lactate dehydrogenase: 104798465, 104813333.
* Mercaptopyruvate => Pyruvate. Mercaptopyruvate + Thioredoxin <=> Hydrogen sulfide + Pyruvate + Thioredoxin disulfide (R03105, EC 2.8.1.2). Catalysed by thiosulfate/3-mercaptopyruvate sulfurtransferase: 104813608, 104812362.
* L-Cysteine <=> Mercaptopyruvate. L-Cysteine + 2-Oxoglutarate <=> Mercaptopyruvate + Glutamate (R00896, EC 2.6.1.1). Catalysed by aspartate aminotransferase, chloroplastic: 104804501; aspartate aminotransferase, cytoplasmic: 104808487, 104799079; aspartate aminotransferase, mitochondrial: 104800835, 104806627, 104799572.
* L-Cysteate <=> 3-Sulfopyruvate. L-Cysteate + 2-Oxoglutarate <=> 3-Sulfopyruvate + L-Glutamate (R02433, EC 2.6.1.1). Catalysed by aspartate aminotransferase, chloroplastic: 104804501; aspartate aminotransferase, cytoplasmic: 104808487, 104799079; aspartate aminotransferase, mitochondrial: 104800835, 104806627, 104799572.
* D-Cysteine => Pyruvate. D-Cysteine + H2O <=> Hydrogen sulfide + Ammonia + Pyruvate (R01874, EC 4.4.1.15). Catalysed by D-cysteine desulfhydrase: 104820332, 104825678, 104809825.
* L-Cystine => Thiocysteine. L-Cystine + H2O <=> Pyruvate + Ammonia + Thiocysteine (R02408, EC 4.4.1.13, 4.4.1.35). Catalysed by cysteine-S-conjugate beta-lyase: 104824410; L-cystine beta-lyase: 104803905.
* O-Phospho-L-serine <=> 3-Phosphonooxypyruvate. O-Phospho-L-serine + 2-Oxoglutarate <=> 3-Phosphonooxypyruvate + L-Glutamate (R04173, EC 2.6.1.52). Catalysed by phosphoserine aminotransferase: 104807434, 104819724.
* 3-Phosphonooxypyruvate <=> 3-Phospho-D-glycerate. 3-Phospho-D-glycerate + NAD+ <=> 3-Phosphonooxypyruvate + NADH + H+ (R01513, EC 1.1.1.95). Catalysed by D-3-phosphoglycerate dehydrogenase / 2-oxoglutarate reductase: 104804388, 104825375, 104814757, 104819558, 104807246.
* O-Phospho-L-serine => L-Cysteine. O-Phospho-L-serine + Hydrogen sulfide <=> L-Cysteine + Orthophosphate (R07274, EC 2.5.1.47). Catalysed by cysteine synthase: 104809766, 104802331, 104804118, 104808550, 104815696, 104818648, 104821690, 104821094, 104822269, 104818649.
* O-Acetyl-L-serine => S-Sulfo-L-cysteine. O-Acetyl-L-serine + Thiosulfate <=> S-Sulfo-L-cysteine + Acetate (R03132, EC 2.5.1.144). Catalysed by S-sulfo-L-cysteine synthase (O-acetyl-L-serine-dependent): 104827249.
* (2R)-3-Sulfolactate <=> 3-Sulfopyruvate. (2R)-3-Sulfolactate + NAD+ <=> 3-Sulfopyruvate + NADH + H+ (R07136, EC 1.1.1.37). Catalysed by malate dehydrogenase: 104808620, 104806834, 104801085, 104826085; malate dehydrogenase: 104807857, 104799628, 104804850, 104821420, 104818455, 104815567.

[Compounds on the reference map, across all species]
S-Adenosyl-L-methionine; S-Adenosyl-L-homocysteine; Pyruvate; L-Alanine; L-Aspartate; Glutathione; Sulfate; L-Serine; L-Methionine; Sulfite; L-Cysteine; 2-Oxobutanoate; L-Homocysteine; 5'-Methylthioadenosine; 3-Phospho-D-glycerate; L-Homoserine; Hydrogen sulfide; Methanethiol; L-Aspartate 4-semialdehyde; L-Cystine; L-Cysteate; 3-Sulfino-L-alanine; D-Cysteine; Mercaptopyruvate; O-Acetyl-L-serine; O-Phospho-L-serine; O-Acetyl-L-homoserine; O-Succinyl-L-homoserine; S-Adenosylmethioninamine; 4-Methylthio-2-oxobutanoic acid; 1-Aminocyclopropane-1-carboxylate; L-Homocystine; Thiocysteine; Dehydroalanine; L-Cystathionine; (S)-2-Aminobutanoate; L-Methionine S-oxide; 4-Phospho-L-aspartate; 5-Methylthio-D-ribose; N-Formylmethionine; 3-Phosphonooxypyruvate; S-Inosyl-L-homocysteine; S-Ribosyl-L-homocysteine; S-Methyl-5-thio-D-ribose 1-phosphate; S-Methyl-5-thio-D-ribulose 1-phosphate; Nicotianamine; Aminoacyl-L-methionine; S-Glutathionyl-L-cysteine; 3-Sulfinylpyruvate; 3-Sulfopyruvate; 3-Mercaptolactate; S-Sulfo-L-cysteine; Ethylene; 3-(Methylthio)propanoate; Sulfur dioxide; 1-Deoxy-D-xylulose 5-phosphate; HSO3-; (S)-3-Sulfolactate; (2R)-3-Sulfolactate; 1,2-Dihydroxy-5-(methylthio)pent-1-en-3-one; 2,3-Diketo-5-methylthiopentyl-1-phosphate; 2-Hydroxy-3-keto-5-methylthiopentenyl-1-phosphate; N-Acyl-L-homoserine lactone; 5'-S-Methyl-5'-thioinosine; gamma-L-Glutamyl-L-2-aminobutyrate; Ophthalmate; S-Methyl-1-thio-D-xylulose 5-phosphate

[Modules complete in this genome]
* Cysteine biosynthesis, serine => cysteine (M00021)
* Ethylene biosynthesis, methionine => ethylene (M00368)
* Methionine salvage pathway (M00034)
* Methionine biosynthesis, aspartate => homoserine => methionine (M00017)

[Related pathways]
* Glycolysis / Gluconeogenesis; Alanine, aspartate and glutamate metabolism; Glycine, serine and threonine metabolism; Valine, leucine and isoleucine biosynthesis; Taurine and hypotaurine metabolism; Glutathione metabolism; Pyruvate metabolism; Propanoate metabolism; Pantothenate and CoA biosynthesis; Terpenoid backbone biosynthesis; Sulfur metabolism
